L-homocysteine biosynthesis in Lentzea guizhouensis

Class: Amino-acid biosynthesis. Proteins placed by automatic annotation (unreviewed entries).

Sub-pathway: L-homocysteine from S-adenosyl-L-homocysteine
Step 1 of 1: adenosylhomocysteinase (EC 3.13.2.1). Genes: ahcY (BBK82_19290, A0A1B2HJJ2)
  S-adenosyl-L-homocysteine + H2O = L-homocysteine + adenosine [RHEA:21708]
